A KEGG organism pathway
Organism: Sulfurovum lithotrophicum (Prokaryotes > Bacteria > Campylobacterota > Sulfurovum)
The steps and any description are KEGG's general ones. This genome's genes are matched to them by orthology.

## Reactions
  L-Tyrosine <=> 3-(4-Hydroxyphenyl)pyruvate. L-Tyrosine + 2-Oxoglutarate <=> 3-(4-Hydroxyphenyl)pyruvate + L-Glutamate (R00734, EC 2.6.1.1, 2.6.1.9). Catalysed by aspartate aminotransferase: YH65_06955; histidinol-phosphate aminotransferase: YH65_01890.

This pathway is Tyrosine metabolism - Sulfurovum lithotrophicum.
KEGG pathway slh00350
Class: Metabolism > Amino acid metabolism
